Chorismate biosynthesis in Legionella lansingensis

Class: Metabolic intermediate biosynthesis. Proteins placed by automatic annotation (unreviewed entries).

Sub-pathway: chorismate from D-erythrose 4-phosphate and phosphoenolpyruvate
Step 2 of 7: 3-dehydroquinate synthase (EC 4.2.3.4). Genes: aroB (Llan_0363, A0A0W0VXR1)
  7-phospho-2-dehydro-3-deoxy-D-arabino-heptonate = 3-dehydroquinate + phosphate [RHEA:21968]
Step 3 of 7: 3-dehydroquinate dehydratase (EC 4.2.1.10). Genes: aroQ (Llan_0653, A0A0W0VUG3)
  3-dehydroquinate = 3-dehydroshikimate + H2O [RHEA:21096]
Step 4 of 7: shikimate dehydrogenase (NADP(+)) (EC 1.1.1.25). Genes: aroE (Llan_1144, A0A0W0VRC0)
  shikimate + NADP(+) = 3-dehydroshikimate + NADPH + H(+) [RHEA:17737]
Step 5 of 7: shikimate kinase (EC 2.7.1.71). Genes: aroK (Llan_1780, A0A0W0VKJ7), aroK (Llan_0362, A0A0W0VX50)
  shikimate + ATP = 3-phosphoshikimate + ADP + H(+) [RHEA:13121]
Step 6 of 7: 3-phosphoshikimate 1-carboxyvinyltransferase (EC 2.5.1.19). Genes: aroA (Llan_1045, A0A0W0VRJ0)
  3-phosphoshikimate + phosphoenolpyruvate = 5-O-(1-carboxyvinyl)-3-phosphoshikimate + phosphate [RHEA:21256]
Step 7 of 7: chorismate synthase (EC 4.2.3.5). Genes: aroC (Llan_1805, A0A0W0VKD3)
  5-O-(1-carboxyvinyl)-3-phosphoshikimate = chorismate + phosphate [RHEA:21020]
